MapMan bin: Cellular respiration > oxidative phosphorylation > NADH dehydrogenase complex > non-core modules > alpha subcomplex > component NDUFA2
Species: Eragrostis curvula
Database: MapMan bin assignment (PLAZA 5.0)
Identifier: 2.4.1.4.1.2
Parent bin: Cellular respiration > oxidative phosphorylation > NADH dehydrogenase complex > non-core modules > alpha subcomplex

Genes assigned to this bin (2):
- EJB05_51019
- EJB05_40570
